# cardiolipin biosynthetic pathway

Organism: Sus scrofa
Source: Rat Genome Database Pathway Ontology annotations
Evidence codes: ISO sequence orthology

Those metabolic reactions involved in the synthesis of cardiolipin, a molecule important for mitochondrial function.

Genes annotated directly (4):
- PGS1 (phosphatidylglycerophosphate synthase 1): ISO PMID:24769127
- CRLS1 (cardiolipin synthase 1): ISO PMID:24769127
- PTPMT1 (protein tyrosine phosphatase mitochondrial 1): ISO PMID:24769127
- TAMM41 (TAM41 mitochondrial translocator assembly and maintenance homolog): ISO PMID:24769127

Identifier: PW:0001345
Parent terms: is a cardiolipin metabolic pathway
